Clusters of the STRING functional association network
Organism: Calidris pugnax

Mixed, incl. SCAMP family, and Regulation of anion channel activity: LMBR1L (Limb development membrane protein 1 like); FAM76B (Family with sequence similarity 76 member B); NSG1 (Neuronal vesicle trafficking associated 1); SCCPDH (Saccharopine dehydrogenase (putative)); AJAP1 (Adherens junctions associated protein 1); FAM210B (Family with sequence similarity 210 member B); PIANP (PILR alpha associated neural protein); SCAMP4 (Secretory carrier membrane protein 4); ENSCPUP00000010115 (annotation not available); ENSCPUP00000010120 (annotation not available); ENSCPUP00000010123 (annotation not available); NPDC1 (Neural proliferation, differentiation and control 1); ENSCPUP00000011904 (annotation not available); LOC106899957 (Serum amyloid P-component-like); LOC106887117 (Uncharacterized LOC106887117); SCAMP5 (Secretory carrier membrane protein 5); ITM2B (Integral membrane protein 2B); CLSTN2 (Calsyntenin 2); SCAMP1 (Secretory carrier membrane protein 1); FAM135A (Family with sequence similarity 135 member A); C5orf51 (Chromosome unknown open reading frame, human C5orf51); ENSCPUP00000022433 (annotation not available); FAM81A (Family with sequence similarity 81 member A); SCAMP2 (Secretory carrier membrane protein 2); GPR180 (G protein-coupled receptor 180); GPR171 (G protein-coupled receptor 171); SLC12A9 (Solute carrier family 12 member 9); ITM2A (Integral membrane protein 2A); SCAMP3 (Secretory carrier membrane protein 3); MIIP (Migration and invasion inhibitory protein); LETMD1 (LETM1 domain containing 1); ENSCPUP00000027560 (annotation not available); MCTP1 (Multiple C2 and transmembrane domain containing 1); FAM172A (Family with sequence similarity 172 member A); LMBR1 (Limb development membrane protein 1); LOC106894309 (Discoidin, CUB and LCCL domain-containing protein 1-like); JAGN1 (Jagunal homolog 1)
Mixed, incl. SCAMP family, and Negative regulation of glycoprotein metabolic process: LMBR1L (Limb development membrane protein 1 like); FAM76B (Family with sequence similarity 76 member B); SCCPDH (Saccharopine dehydrogenase (putative)); FAM210B (Family with sequence similarity 210 member B); SCAMP4 (Secretory carrier membrane protein 4); ENSCPUP00000011904 (annotation not available); LOC106899957 (Serum amyloid P-component-like); SCAMP5 (Secretory carrier membrane protein 5); ITM2B (Integral membrane protein 2B); CLSTN2 (Calsyntenin 2); SCAMP1 (Secretory carrier membrane protein 1); FAM135A (Family with sequence similarity 135 member A); C5orf51 (Chromosome unknown open reading frame, human C5orf51); FAM81A (Family with sequence similarity 81 member A); SCAMP2 (Secretory carrier membrane protein 2); GPR180 (G protein-coupled receptor 180); GPR171 (G protein-coupled receptor 171); SLC12A9 (Solute carrier family 12 member 9); ITM2A (Integral membrane protein 2A); SCAMP3 (Secretory carrier membrane protein 3); LETMD1 (LETM1 domain containing 1); ENSCPUP00000027560 (annotation not available); MCTP1 (Multiple C2 and transmembrane domain containing 1); FAM172A (Family with sequence similarity 172 member A); LMBR1 (Limb development membrane protein 1); JAGN1 (Jagunal homolog 1)
SCAMP family, and Negative regulation of glycoprotein metabolic process: SCCPDH (Saccharopine dehydrogenase (putative)); SCAMP4 (Secretory carrier membrane protein 4); ENSCPUP00000011904 (annotation not available); LOC106899957 (Serum amyloid P-component-like); SCAMP5 (Secretory carrier membrane protein 5); ITM2B (Integral membrane protein 2B); SCAMP1 (Secretory carrier membrane protein 1); SCAMP2 (Secretory carrier membrane protein 2); ITM2A (Integral membrane protein 2A); SCAMP3 (Secretory carrier membrane protein 3); JAGN1 (Jagunal homolog 1)
SCAMP family, and Negative regulation of amyloid precursor protein biosynthetic process: SCAMP4 (Secretory carrier membrane protein 4); ITM2B (Integral membrane protein 2B); SCAMP1 (Secretory carrier membrane protein 1); SCAMP2 (Secretory carrier membrane protein 2); JAGN1 (Jagunal homolog 1)
Mixed, incl. LMBR1-like membrane protein, and Protein FAM135: LMBR1L (Limb development membrane protein 1 like); FAM210B (Family with sequence similarity 210 member B); FAM135A (Family with sequence similarity 135 member A); FAM81A (Family with sequence similarity 81 member A); GPR180 (G protein-coupled receptor 180); GPR171 (G protein-coupled receptor 171); LETMD1 (LETM1 domain containing 1); ENSCPUP00000027560 (annotation not available); MCTP1 (Multiple C2 and transmembrane domain containing 1); FAM172A (Family with sequence similarity 172 member A); LMBR1 (Limb development membrane protein 1)
Mixed, incl. LMBR1-like membrane protein, and Plant phosphoribosyltransferase C-terminal: LMBR1L (Limb development membrane protein 1 like); FAM210B (Family with sequence similarity 210 member B); LETMD1 (LETM1 domain containing 1); MCTP1 (Multiple C2 and transmembrane domain containing 1); FAM172A (Family with sequence similarity 172 member A); LMBR1 (Limb development membrane protein 1)
Non-membrane spanning protein tyrosine kinase activity: FER (FER tyrosine kinase); ENSCPUP00000018618 (annotation not available); MATK (Megakaryocyte-associated tyrosine kinase); PAG1 (Phosphoprotein membrane anchor with glycosphingolipid microdomains 1); LOC106890538 (Proto-oncogene tyrosine-protein kinase LCK-like)
AJAP1/PANP C-terminus, and Peptidase M60, enhancin and enhancin-like: NSG1 (Neuronal vesicle trafficking associated 1); AJAP1 (Adherens junctions associated protein 1); PIANP (PILR alpha associated neural protein); ENSCPUP00000010123 (annotation not available); NPDC1 (Neural proliferation, differentiation and control 1)
Mixed, incl. Transcriptional Coactivator p15 (PC4), and Regulation of synapse structural plasticity: SLC25A46 (Solute carrier family 25 member 46); FRMPD3 (FERM and PDZ domain containing 3); SLC48A1 (Solute carrier family 48 member 1); LIMA1 (LIM domain and actin binding 1); FRMPD1 (FERM and PDZ domain containing 1); SLC25A51 (Solute carrier family 25 member 51); SRPX2 (Sushi repeat containing protein X-linked 2); LOC106896825 (Intermediate filament family orphan 1-like); NBEAL1 (Neurobeachin like 1); FRMPD4 (FERM and PDZ domain containing 4); ENSCPUP00000010399 (annotation not available); LOC106897764 (Activated RNA polymerase II transcriptional coactivator p15-like); ARL6IP4 (ADP ribosylation factor like GTPase 6 interacting protein 4); SPATS2L (Spermatogenesis associated serine rich 2 like); ARMC1 (Armadillo repeat containing 1); CEND1 (Cell cycle exit and neuronal differentiation 1); MTFR1L (Mitochondrial fission regulator 1 like); TM4SF18 (Transmembrane 4 L six family member 18); TMEM51 (Transmembrane protein 51); SUB1 (SUB1 regulator of transcription)
Mixed, incl. Transcriptional Coactivator p15 (PC4), and Regulation of synapse structural plasticity: FRMPD3 (FERM and PDZ domain containing 3); LIMA1 (LIM domain and actin binding 1); FRMPD1 (FERM and PDZ domain containing 1); SLC25A51 (Solute carrier family 25 member 51); SRPX2 (Sushi repeat containing protein X-linked 2); NBEAL1 (Neurobeachin like 1); FRMPD4 (FERM and PDZ domain containing 4); ENSCPUP00000010399 (annotation not available); LOC106897764 (Activated RNA polymerase II transcriptional coactivator p15-like); ARL6IP4 (ADP ribosylation factor like GTPase 6 interacting protein 4); SPATS2L (Spermatogenesis associated serine rich 2 like); TMEM51 (Transmembrane protein 51); SUB1 (SUB1 regulator of transcription)
Mixed, incl. Transcriptional Coactivator p15 (PC4), and NAD transmembrane transport: FRMPD1 (FERM and PDZ domain containing 1); SLC25A51 (Solute carrier family 25 member 51); LOC106897764 (Activated RNA polymerase II transcriptional coactivator p15-like); ARL6IP4 (ADP ribosylation factor like GTPase 6 interacting protein 4); SPATS2L (Spermatogenesis associated serine rich 2 like); SUB1 (SUB1 regulator of transcription)
Mixed, incl. Mitochondrial membrane fission, and Mitochondrial fission regulator: SLC25A46 (Solute carrier family 25 member 46); SLC48A1 (Solute carrier family 48 member 1); ARMC1 (Armadillo repeat containing 1); MTFR1L (Mitochondrial fission regulator 1 like); TM4SF18 (Transmembrane 4 L six family member 18)
Mostly uncharacterized, incl. The proton buffering model, and Domain in glucosyltransferases, myotubularins and other putative membrane-associated proteins: ELMOD1 (ELMO domain containing 1); CD99L2 (CD99 molecule like 2); TBC1D8B (TBC1 domain family member 8B); TBC1D9B (TBC1 domain family member 9B); DIPK1A (Divergent protein kinase domain 1A); VSTM2A (V-set and transmembrane domain containing 2A); TBC1D8 (TBC1 domain family member 8); STYXL1 (Serine/threonine/tyrosine interacting like 1); LONRF2 (LON peptidase N-terminal domain and ring finger 2); PHF24 (PHD finger protein 24); TENT5C (Terminal nucleotidyltransferase 5C); DIPK1C (Divergent protein kinase domain 1C); CIDEA (Cell death inducing DFFA like effector a); CD99 (CD99 molecule (Xg blood group)); ENSCPUP00000010649 (annotation not available); AFAP1L1 (Actin filament associated protein 1 like 1); SLC25A14 (Solute carrier family 25 member 14); UCP3 (Uncoupling protein 3); WFDC1 (WAP four-disulfide core domain 1); TMEM163 (Transmembrane protein 163); CIDEC (Cell death inducing DFFA like effector c); SLC25A27 (Solute carrier family 25 member 27); LANCL1 (LanC like 1); LOC106902060 (ly6/PLAUR domain-containing protein 2-like); ENSCPUP00000014769 (annotation not available); LOC106902095 (Lymphocyte antigen 6E-like); ENSCPUP00000014776 (annotation not available); TMEM26 (Transmembrane protein 26); ELMOD3 (ELMO domain containing 3); DIPK2B (Divergent protein kinase domain 2B); TBC1D9 (TBC1 domain family member 9); ELMOD2 (ELMO domain containing 2); SDF4 (Stromal cell derived factor 4); SLC25A30 (Solute carrier family 25 member 30); MINDY3 (MINDY lysine 48 deubiquitinase 3); LOC106893657 (Transmembrane protein 45B-like); HS3ST4 (Heparan sulfate-glucosamine 3-sulfotransferase 4); DFFA (DNA fragmentation factor subunit alpha); LANCL3 (LanC like 3); TAFA4 (TAFA chemokine like family member 4); LANCL2 (LanC like 2)
Mixed, incl. ELMO/CED-12 family, and Protein-kinase domain of FAM69: ELMOD1 (ELMO domain containing 1); CD99L2 (CD99 molecule like 2); TBC1D8B (TBC1 domain family member 8B); TBC1D9B (TBC1 domain family member 9B); DIPK1A (Divergent protein kinase domain 1A); VSTM2A (V-set and transmembrane domain containing 2A); TBC1D8 (TBC1 domain family member 8); STYXL1 (Serine/threonine/tyrosine interacting like 1); LONRF2 (LON peptidase N-terminal domain and ring finger 2); DIPK1C (Divergent protein kinase domain 1C); CD99 (CD99 molecule (Xg blood group)); AFAP1L1 (Actin filament associated protein 1 like 1); UCP3 (Uncoupling protein 3); LANCL1 (LanC like 1); ELMOD3 (ELMO domain containing 3); DIPK2B (Divergent protein kinase domain 2B); TBC1D9 (TBC1 domain family member 9); ELMOD2 (ELMO domain containing 2); MINDY3 (MINDY lysine 48 deubiquitinase 3); LOC106893657 (Transmembrane protein 45B-like); HS3ST4 (Heparan sulfate-glucosamine 3-sulfotransferase 4); LANCL3 (LanC like 3); LANCL2 (LanC like 2)
Mixed, incl. ELMO/CED-12 family, and Protein-kinase domain of FAM69: ELMOD1 (ELMO domain containing 1); TBC1D9B (TBC1 domain family member 9B); DIPK1A (Divergent protein kinase domain 1A); VSTM2A (V-set and transmembrane domain containing 2A); TBC1D8 (TBC1 domain family member 8); STYXL1 (Serine/threonine/tyrosine interacting like 1); LONRF2 (LON peptidase N-terminal domain and ring finger 2); DIPK1C (Divergent protein kinase domain 1C); UCP3 (Uncoupling protein 3); LANCL1 (LanC like 1); ELMOD3 (ELMO domain containing 3); DIPK2B (Divergent protein kinase domain 2B); TBC1D9 (TBC1 domain family member 9); ELMOD2 (ELMO domain containing 2); MINDY3 (MINDY lysine 48 deubiquitinase 3); LOC106893657 (Transmembrane protein 45B-like); LANCL3 (LanC like 3); LANCL2 (LanC like 2)
Mixed, incl. ELMO/CED-12 family, and Lanthionine synthetase C-like protein: ELMOD1 (ELMO domain containing 1); TBC1D9B (TBC1 domain family member 9B); VSTM2A (V-set and transmembrane domain containing 2A); STYXL1 (Serine/threonine/tyrosine interacting like 1); UCP3 (Uncoupling protein 3); LANCL1 (LanC like 1); ELMOD3 (ELMO domain containing 3); TBC1D9 (TBC1 domain family member 9); ELMOD2 (ELMO domain containing 2); MINDY3 (MINDY lysine 48 deubiquitinase 3); LOC106893657 (Transmembrane protein 45B-like); LANCL3 (LanC like 3); LANCL2 (LanC like 2)
Mixed, incl. Creatine metabolism, and Skeletal muscle adaptation: MYOT (Myotilin); CKB (Creatine kinase B); CSRP3 (Cysteine and glycine rich protein 3); ASB9 (Ankyrin repeat and SOCS box containing 9); TRIM54 (Tripartite motif containing 54); LOC106894183 (Creatine kinase U-type, mitochondrial); ACTN2 (Actinin alpha 2); MYOZ2 (Myozenin 2); SMPX (Small muscle protein X-linked); CKMT2 (Creatine kinase, mitochondrial 2); MYOZ1 (Myozenin 1); TRIM63 (Tripartite motif containing 63); GAMT (Guanidinoacetate N-methyltransferase); GATM (Glycine amidinotransferase)
Mixed, incl. Lanthionine synthetase C-like protein, and Pseudophosphatase activity: TBC1D9B (TBC1 domain family member 9B); VSTM2A (V-set and transmembrane domain containing 2A); STYXL1 (Serine/threonine/tyrosine interacting like 1); LANCL1 (LanC like 1); LANCL3 (LanC like 3); LANCL2 (LanC like 2)
ELMO/CED-12 family, and The proton buffering model: ELMOD1 (ELMO domain containing 1); UCP3 (Uncoupling protein 3); ELMOD3 (ELMO domain containing 3); TBC1D9 (TBC1 domain family member 9); ELMOD2 (ELMO domain containing 2)
Mixed, incl. Skeletal muscle fiber adaptation, and Microspike assembly: MYOT (Myotilin); CSRP3 (Cysteine and glycine rich protein 3); ACTN2 (Actinin alpha 2); MYOZ2 (Myozenin 2); SMPX (Small muscle protein X-linked); MYOZ1 (Myozenin 1)
Protein-kinase domain of FAM69, and ATP-dependent protease La (LON) substrate-binding domain: DIPK1A (Divergent protein kinase domain 1A); TBC1D8 (TBC1 domain family member 8); LONRF2 (LON peptidase N-terminal domain and ring finger 2); DIPK1C (Divergent protein kinase domain 1C); DIPK2B (Divergent protein kinase domain 2B)
CD99 antigen like protein 2, and Domain in glucosyltransferases, myotubularins and other putative membrane-associated proteins: CD99L2 (CD99 molecule like 2); TBC1D8B (TBC1 domain family member 8B); CD99 (CD99 molecule (Xg blood group)); AFAP1L1 (Actin filament associated protein 1 like 1); HS3ST4 (Heparan sulfate-glucosamine 3-sulfotransferase 4)
Mixed, incl. Domains present in proteins implicated in post-mortem DNA fragmentation, and The proton buffering model: TENT5C (Terminal nucleotidyltransferase 5C); CIDEA (Cell death inducing DFFA like effector a); ENSCPUP00000010649 (annotation not available); SLC25A14 (Solute carrier family 25 member 14); CIDEC (Cell death inducing DFFA like effector c); SLC25A27 (Solute carrier family 25 member 27); LOC106902060 (ly6/PLAUR domain-containing protein 2-like); ENSCPUP00000014769 (annotation not available); LOC106902095 (Lymphocyte antigen 6E-like); ENSCPUP00000014776 (annotation not available); TMEM26 (Transmembrane protein 26); SDF4 (Stromal cell derived factor 4); SLC25A30 (Solute carrier family 25 member 30); DFFA (DNA fragmentation factor subunit alpha)
Domains present in proteins implicated in post-mortem DNA fragmentation, and The proton buffering model: CIDEA (Cell death inducing DFFA like effector a); SLC25A14 (Solute carrier family 25 member 14); CIDEC (Cell death inducing DFFA like effector c); SLC25A27 (Solute carrier family 25 member 27); TMEM26 (Transmembrane protein 26); SDF4 (Stromal cell derived factor 4); SLC25A30 (Solute carrier family 25 member 30); DFFA (DNA fragmentation factor subunit alpha)
Ly-6 antigen / uPA receptor -like domain, and Neuropeptide-like: TENT5C (Terminal nucleotidyltransferase 5C); ENSCPUP00000010649 (annotation not available); LOC106902060 (ly6/PLAUR domain-containing protein 2-like); ENSCPUP00000014769 (annotation not available); LOC106902095 (Lymphocyte antigen 6E-like); ENSCPUP00000014776 (annotation not available)
Mixed, incl. Dimerisation domain of Ca+-activated chloride-channel, anoctamin, and Cul2-RING ubiquitin ligase complex: ANO1 (Anoctamin 1); FAM199X (Family with sequence similarity 199, X-linked); ANO4 (Anoctamin 4); ENSCPUP00000005123 (annotation not available); ENSCPUP00000005126 (annotation not available); ANO5 (Anoctamin 5); COA8 (Apoptogenic 1, mitochondrial); NXPE3 (Neurexophilin and PC-esterase domain family member 3); TMEM209 (Transmembrane protein 209); CCDC58 (Coiled-coil domain containing 58); ZZEF1 (Zinc finger ZZ-type and EF-hand domain containing 1); LOC106896221 (Chromosome unknown open reading frame, human C8orf48); GREB1L (GREB1 like retinoic acid receptor coactivator); PRR16 (Proline rich 16); ZSWIM8 (Zinc finger SWIM-type containing 8); RGCC (Regulator of cell cycle); ZSWIM5 (Zinc finger SWIM-type containing 5); LOC106885644 (Uncharacterized protein C21orf140 homolog); LOC106885690 (Uncharacterized protein C21orf140 homolog); ST8SIA3 (ST8 alpha-N-acetyl-neuraminide alpha-2,8-sialyltransferase 3); ANO7 (Anoctamin 7); CAAP1 (Caspase activity and apoptosis inhibitor 1); ZSWIM6 (Zinc finger SWIM-type containing 6); PDXDC1 (Pyridoxal dependent decarboxylase domain containing 1); BFAR (Bifunctional apoptosis regulator); TMEM44 (Transmembrane protein 44); CDX4 (Caudal type homeobox 4); ANO3 (Anoctamin 3); KIAA2013 (KIAA2013 ortholog); VPS13D (Vacuolar protein sorting 13 homolog D); TPPP2 (Tubulin polymerization-promoting protein family member 2-like)
Mixed, incl. Dimerisation domain of Ca+-activated chloride-channel, anoctamin, and Chromatin-protein adaptor: ANO1 (Anoctamin 1); ANO4 (Anoctamin 4); ENSCPUP00000005123 (annotation not available); ENSCPUP00000005126 (annotation not available); ANO5 (Anoctamin 5); COA8 (Apoptogenic 1, mitochondrial); NXPE3 (Neurexophilin and PC-esterase domain family member 3); TMEM209 (Transmembrane protein 209); CCDC58 (Coiled-coil domain containing 58); ZZEF1 (Zinc finger ZZ-type and EF-hand domain containing 1); ANO7 (Anoctamin 7); TMEM44 (Transmembrane protein 44); ANO3 (Anoctamin 3)
Dimerisation domain of Ca+-activated chloride-channel, anoctamin, and Neurexophilin: ANO1 (Anoctamin 1); ANO4 (Anoctamin 4); ENSCPUP00000005123 (annotation not available); ENSCPUP00000005126 (annotation not available); NXPE3 (Neurexophilin and PC-esterase domain family member 3); ANO3 (Anoctamin 3)
Mixed, incl. Chromatin-protein adaptor, and Regulation of cytochrome-c oxidase activity: ANO5 (Anoctamin 5); COA8 (Apoptogenic 1, mitochondrial); TMEM209 (Transmembrane protein 209); CCDC58 (Coiled-coil domain containing 58); ZZEF1 (Zinc finger ZZ-type and EF-hand domain containing 1)
Mixed, incl. Cul2-RING ubiquitin ligase complex, and GREB1 N-terminal region: FAM199X (Family with sequence similarity 199, X-linked); GREB1L (GREB1 like retinoic acid receptor coactivator); PRR16 (Proline rich 16); ZSWIM8 (Zinc finger SWIM-type containing 8); RGCC (Regulator of cell cycle); ZSWIM5 (Zinc finger SWIM-type containing 5); ST8SIA3 (ST8 alpha-N-acetyl-neuraminide alpha-2,8-sialyltransferase 3); CAAP1 (Caspase activity and apoptosis inhibitor 1); ZSWIM6 (Zinc finger SWIM-type containing 6); PDXDC1 (Pyridoxal dependent decarboxylase domain containing 1); BFAR (Bifunctional apoptosis regulator); CDX4 (Caudal type homeobox 4); KIAA2013 (KIAA2013 ortholog); VPS13D (Vacuolar protein sorting 13 homolog D)
Mixed, incl. Response gene to complement 32 protein family, and Positive regulation of miRNA catabolic process: ZSWIM8 (Zinc finger SWIM-type containing 8); RGCC (Regulator of cell cycle); ZSWIM5 (Zinc finger SWIM-type containing 5); ST8SIA3 (ST8 alpha-N-acetyl-neuraminide alpha-2,8-sialyltransferase 3); ZSWIM6 (Zinc finger SWIM-type containing 6)
Mixed, incl. Domain of unknown function (DUF4589), and Repeating coiled region of VPS13: FAM199X (Family with sequence similarity 199, X-linked); PRR16 (Proline rich 16); CDX4 (Caudal type homeobox 4); KIAA2013 (KIAA2013 ortholog); VPS13D (Vacuolar protein sorting 13 homolog D)
Mixed, incl. Protein SOGA , and HDL assembly: YLPM1 (YLP motif containing 1); RBM12B (RNA binding motif protein 12B); ENSCPUP00000000898 (annotation not available); PTCHD3 (Patched domain containing 3); TMEM251 (Transmembrane protein 251); LOC106896557 (Nuclear receptor coactivator 7); LOC106900125 (Patched domain-containing protein 3-like); CAMSAP2 (Calmodulin regulated spectrin associated protein family member 2); WDR47 (WD repeat domain 47); PWWP2B (PWWP domain-containing protein 2B-like); GPR155 (G protein-coupled receptor 155); C6orf58 (Chromosome unknown open reading frame, human C6orf58); CCDC127 (Coiled-coil domain containing 127); MTCL1 (Microtubule crosslinking factor 1); MFSD4B (Major facilitator superfamily domain containing 4B); SOGA1 (Suppressor of glucose, autophagy associated 1); CCSER1 (Coiled-coil serine rich protein 1); ITFG1 (Integrin alpha FG-GAP repeat containing 1); CA6 (Carbonic anhydrase 6); ENSCPUP00000019362 (annotation not available); ENSCPUP00000019363 (annotation not available); ENSCPUP00000020604 (annotation not available); FAM104B (Family with sequence similarity 104 member B); UBAC1 (UBA domain containing 1); CAMSAP1 (Calmodulin regulated spectrin associated protein 1); KIAA0408 (KIAA0408); ENSCPUP00000024524 (annotation not available); CCDC88A (Coiled-coil domain containing 88A); DISP3 (Dispatched RND transporter family member 3)
Mixed, incl. Spectrin-binding region of Ca2+-Calmodulin, and Protein SOGA: YLPM1 (YLP motif containing 1); RBM12B (RNA binding motif protein 12B); TMEM251 (Transmembrane protein 251); CAMSAP2 (Calmodulin regulated spectrin associated protein family member 2); WDR47 (WD repeat domain 47); PWWP2B (PWWP domain-containing protein 2B-like); C6orf58 (Chromosome unknown open reading frame, human C6orf58); CCDC127 (Coiled-coil domain containing 127); MTCL1 (Microtubule crosslinking factor 1); CA6 (Carbonic anhydrase 6); ENSCPUP00000020604 (annotation not available); FAM104B (Family with sequence similarity 104 member B); UBAC1 (UBA domain containing 1); CAMSAP1 (Calmodulin regulated spectrin associated protein 1); KIAA0408 (KIAA0408); ENSCPUP00000024524 (annotation not available); CCDC88A (Coiled-coil domain containing 88A)
Mixed, incl. Spectrin-binding region of Ca2+-Calmodulin, and Response to erythropoietin: CAMSAP2 (Calmodulin regulated spectrin associated protein family member 2); WDR47 (WD repeat domain 47); C6orf58 (Chromosome unknown open reading frame, human C6orf58); CCDC127 (Coiled-coil domain containing 127); CA6 (Carbonic anhydrase 6); ENSCPUP00000020604 (annotation not available); FAM104B (Family with sequence similarity 104 member B); UBAC1 (UBA domain containing 1); CAMSAP1 (Calmodulin regulated spectrin associated protein 1); KIAA0408 (KIAA0408); ENSCPUP00000024524 (annotation not available); CCDC88A (Coiled-coil domain containing 88A)
Mixed, incl. Protein SOGA , and Detection of chemical stimulus involved in sensory perception of bitter taste: C6orf58 (Chromosome unknown open reading frame, human C6orf58); CCDC127 (Coiled-coil domain containing 127); CA6 (Carbonic anhydrase 6); FAM104B (Family with sequence similarity 104 member B); KIAA0408 (KIAA0408); ENSCPUP00000024524 (annotation not available)
Spectrin-binding region of Ca2+-Calmodulin, and Response to erythropoietin: CAMSAP2 (Calmodulin regulated spectrin associated protein family member 2); WDR47 (WD repeat domain 47); ENSCPUP00000020604 (annotation not available); UBAC1 (UBA domain containing 1); CAMSAP1 (Calmodulin regulated spectrin associated protein 1)
Creatine metabolism: CKB (Creatine kinase B); ASB9 (Ankyrin repeat and SOCS box containing 9); LOC106894183 (Creatine kinase U-type, mitochondrial); CKMT2 (Creatine kinase, mitochondrial 2); GAMT (Guanidinoacetate N-methyltransferase); GATM (Glycine amidinotransferase)
Mixed, incl. Microtubule bundle, and Negative regulation of histone H3-K27 acetylation: YLPM1 (YLP motif containing 1); RBM12B (RNA binding motif protein 12B); TMEM251 (Transmembrane protein 251); PWWP2B (PWWP domain-containing protein 2B-like); MTCL1 (Microtubule crosslinking factor 1)
Mixed, incl. Sterol-sensing domain of SREBP cleavage-activation, and MMPL family: ENSCPUP00000000898 (annotation not available); PTCHD3 (Patched domain containing 3); LOC106896557 (Nuclear receptor coactivator 7); LOC106900125 (Patched domain-containing protein 3-like); GPR155 (G protein-coupled receptor 155); MFSD4B (Major facilitator superfamily domain containing 4B); SOGA1 (Suppressor of glucose, autophagy associated 1); CCSER1 (Coiled-coil serine rich protein 1); ITFG1 (Integrin alpha FG-GAP repeat containing 1); ENSCPUP00000019362 (annotation not available); ENSCPUP00000019363 (annotation not available); DISP3 (Dispatched RND transporter family member 3)
